One subsystem of EMBL GEMs Micromonospora peucetia DSM 43363, a genome-scale metabolic model of Micromonospora peucetia DSM 43363: 15 reactions and 26 genes.
The model file names no subsystems; reactions are grouped by the subsystem or pathway that their identifiers have in BiGG, VMH, KEGG or MetaCyc, so a group may be only a fragment of its pathway.

reaction | equation | compartment | EC | gene rule | PMID
Cytochrome oxidase bd (ubiquinol-8: 2 protons) | 2 H+ [cytosol] + 0.5 O2 [cytosol] + Ubiquinol-8 [cytosol] → H2O [cytosol] + Ubiquinone-8 [cytosol] + 2 H+ [extracellular space] | several | - | WP_091622931.1 and WP_091630922.1 and WP_091630923.1 and WP_091634391.1 | -
Dimethyl sulfoxide reductase (Demethylmenaquinol 8) | 2-Demethylmenaquinol 8 [cytosol] + Dimethyl sulfoxide [extracellular space] → 2-Demethylmenaquinone 8 [cytosol] + Dimethyl sulfide [extracellular space] + H2O [extracellular space] | several | - | - | -
Formate dehydrogenase (quinone-8: 2 protons) | Formate [cytosol] + 3 H+ [cytosol] + Ubiquinone-8 [cytosol] → CO2 [cytosol] + Ubiquinol-8 [cytosol] + 2 H+ [extracellular space] | several | 1.2.2.1 | WP_091630271.1 | -
L-Lactate dehydrogenase (ubiquinone) | L-Lactate + Ubiquinone-8 → Pyruvate + Ubiquinol-8 | cytosol | 1.1.2.3 | WP_091621431.1 or WP_091630610.1 | -
Pyruvate oxidase | H2O + Pyruvate + Ubiquinone-8 → Acetate + CO2 + Ubiquinol-8 | cytosol | - | WP_091635547.1 | -
NADPH Quinone Reductase (Ubiquinone-8) | H+ + NADPH + Ubiquinone-8 → NADP+ + Ubiquinol-8 | cytosol | - | WP_091623567.1 or WP_091630713.1 | -
QRr | H+ + NADPH + Ubiquinone → NADP+ + Ubiquinol | cytosol | - | WP_091625892.1 | -
Tetrathionate Dehydrogenase Demethylmenaquinol 8 periplasm | 2-Demethylmenaquinol 8 [cytosol] + Tetrathionate [periplasm] → 2-Demethylmenaquinone 8 [cytosol] + 2 H+ [periplasm] + 2 Thiosulfate [periplasm] | several | - | - | -
Thioredoxin reductase (NADPH) | H+ + NADPH + Oxidized thioredoxin → NADP+ + Reduced thioredoxin | cytosol | 1.8.1.9 | WP_091622726.1 or WP_091623225.1 or WP_091625453.1 or WP_091626437.1 or WP_091630846.1 or WP_091635936.1 | -
CYO1a | 2 H+ [cytosol] + 2 Ferricytochrome c [cytosol] + Ubiquinol [cytosol] → 2 H+ [extracellular space] + 2 Ferrocytochrome c C42H53FeN8O6S2 [cytosol] + Ubiquinone [cytosol] | several | - | WP_091629562.1 and WP_091629564.1 and WP_091629566.1 | -
CYO1b | 0.5 O2 + 2 Ferrocytochrome c C42H53FeN8O6S2 → H2O + 2 Ferricytochrome c | cytosol | - | WP_091621882.1 and WP_091629548.1 and WP_091629559.1 and WP_091629966.1 | -
Cytochrome oxidase bd (menaquinol-8: 2 protons) (periplasm) | 2 H+ [cytosol] + Menaquinol 8 [cytosol] + 0.5 O2 [cytosol] → H2O [cytosol] + Menaquinone 8 [cytosol] + 2 H+ [periplasm] | several | - | WP_091622926.1 and WP_091622931.1 and WP_091630922.1 and WP_091634391.1 | -
L-Lactate dehydrogenase (menaquinone) | L-Lactate + Menaquinone 8 → Menaquinol 8 + Pyruvate | cytosol | 1.1.2.3 | WP_091621431.1 or WP_091630610.1 | -
NADH dehydrogenase (menaquinone-8 & 0 protons) | H+ + Menaquinone 8 + NADH → Menaquinol 8 + NAD+ | cytosol | - | WP_091630108.1 | -
NADPH Quinone Reductase (Menaquinone-8) | H+ + Menaquinone 8 + NADPH → Menaquinol 8 + NADP+ | cytosol | - | WP_091630108.1 | -

Subsystem: Oxidative Phosphorylation